Carnitine biosynthesis in Ciconia maguari

Class: Amine and polyamine biosynthesis. Proteins placed by automatic annotation (unreviewed entries).

Member: trimethyllysine dioxygenase (EC 1.14.11.8). Genes: Tmlhe (CICMAG_R01970, A0A7L0ATT8)
  N(6),N(6),N(6)-trimethyl-L-lysine + 2-oxoglutarate + O2 = (3S)-3-hydroxy-N(6),N(6),N(6)-trimethyl-L-lysine + succinate + CO2 [RHEA:14181]
Member: gamma-butyrobetaine dioxygenase (EC 1.14.11.1). Genes: Bbox1 (CICMAG_R06668, A0A7L0APL2)
  4-(trimethylamino)butanoate + 2-oxoglutarate + O2 = carnitine + succinate + CO2 [RHEA:24028]
